RNA processing > RNA modification > mRNA polyadenylation > Cleavage Stimulatory Factor (CstF) complex > component CstF64/Rna15
Chenopodium quinoa, MapMan bin assignment (MapMan store resource 546)

Identifier: 16.2.2.3.2
Parent bin: RNA processing > RNA modification > mRNA polyadenylation > Cleavage Stimulatory Factor (CstF) complex

Genes assigned to this bin (2):
- aur62022307-ra
- aur62034933-ra
